Pentose phosphate pathway in Sulfobacillus thermosulfidooxidans DSM 9293
Subsystem of EMBL GEMs Sulfobacillus thermosulfidooxidans DSM 9293, a genome-scale metabolic model of Sulfobacillus thermosulfidooxidans DSM 9293. It holds 10 reactions and 11 genes.
The model file names no subsystems; reactions are grouped by the subsystem or pathway that their identifiers have in BiGG, VMH, KEGG or MetaCyc, so a group may be only a fragment of its pathway.

1. Sedoheptulose 1,7-bisphosphate D-glyceraldehyde-3-phosphate-lyase, EC 4.1.2.13
   Sedoheptulose 1,7-bisphosphate ⇌ Dihydroxyacetone phosphate + D-Erythrose 4-phosphate  (cytosol)
   Genes: WP_020373246.1

2. Transaldolase, EC 2.2.1.2
   Glyceraldehyde 3-phosphate + Sedoheptulose 7-phosphate ⇌ D-Erythrose 4-phosphate + D-Fructose 6-phosphate  (cytosol)
   Genes: WP_020373385.1 or WP_020374455.1

3. Transketolase, EC 2.2.1.1
   D-Erythrose 4-phosphate + D-Xylulose 5-phosphate ⇌ D-Fructose 6-phosphate + Glyceraldehyde 3-phosphate  (cytosol)
   Genes: WP_020374456.1

4. Transketolase, EC 2.2.1.1
   Alpha-D-Ribose 5-phosphate + D-Xylulose 5-phosphate ⇌ Glyceraldehyde 3-phosphate + Sedoheptulose 7-phosphate  (cytosol)
   Genes: WP_020374456.1

5. Beta-D-Glucose-6-phosphate NADP+ 1-oxoreductase, EC 1.1.1.49
   Nicotinamide adenine dinucleotide phosphate + Beta D glucose 6 phosphate → 6-phospho-D-glucono-1,5-lactone + H+ + Nicotinamide adenine dinucleotide phosphate - reduced  (cytosol)
   Genes: WP_020374453.1

6. Glucose 6-phosphate dehydrogenase, EC 1.1.1.49
   D-Glucose 6-phosphate + Nicotinamide adenine dinucleotide phosphate ⇌ 6-phospho-D-glucono-1,5-lactone + H+ + Nicotinamide adenine dinucleotide phosphate - reduced  (cytosol)
   Genes: WP_020374453.1 or WP_084661442.1

7. 6-phosphogluconolactonase, EC 3.1.1.31
   6-phospho-D-glucono-1,5-lactone + H2O → 6-Phospho-D-gluconate + H+  (cytosol)
   Genes: WP_020374451.1

8. Phosphogluconate dehydrogenase, EC 1.1.1.44
   6-Phospho-D-gluconate + Nicotinamide adenine dinucleotide phosphate → CO2 + Nicotinamide adenine dinucleotide phosphate - reduced + D-Ribulose 5-phosphate  (cytosol)
   Genes: WP_020374454.1

9. Ribulose 5-phosphate 3-epimerase, EC 5.1.3.1
   D-Ribulose 5-phosphate ⇌ D-Xylulose 5-phosphate  (cytosol)
   Genes: WP_028962695.1

10. Ribose-5-phosphate isomerase, EC 5.3.1.6
   Alpha-D-Ribose 5-phosphate ⇌ D-Ribulose 5-phosphate  (cytosol)
   Genes: WP_084661453.1 or WP_084661518.1

Genes: WP_020373246.1, WP_020374453.1, WP_084661442.1, WP_020374454.1, WP_020374451.1, WP_028962695.1, WP_084661453.1, WP_084661518.1, WP_020373385.1, WP_020374455.1, WP_020374456.1